Siroheme biosynthesis in Sporofaciens musculi

Class: Porphyrin-containing compound metabolism. Proteins placed by automatic annotation (unreviewed entries).

Sub-pathway: sirohydrochlorin from precorrin-2
Step 1 of 1: precorrin-2 dehydrogenase (EC 1.3.1.76). Genes: GN277_21650 (A0A7X3SKT6)
  precorrin-2 + NAD(+) = sirohydrochlorin + NADH + 2 H(+) [RHEA:15613]
